Organism: Halorarius litoreus BND22, genome GCF_024362405.1 (Euryarchaeota); 3 of 6 orthologous groups of one pathway present.

- PpsA, Phosphoenolpyruvate synthase/pyruvate phosphate dikinase (COG0574; EC 2.7.9.1;EC 2.7.9.2): NL126_RS00785 (WP_255196994.1, 751 aa), NL126_RS08610 (WP_255198519.1, 907 aa)
- Fbp, Fructose-1,6-bisphosphatase (COG0158; EC 3.1.3.11): NL126_RS20930 (WP_255196825.1, 280 aa)
- SuhB, Archaeal fructose-1,6-bisphosphatase (COG0483; EC 3.1.3.11): NL126_RS15400 (WP_255195768.1, 264 aa)
Not found in this genome: PckA (COG1866), PckG (COG1274), FbpC (COG3855)

Pathway or system: Gluconeogenesis.
